pyrimidine deoxyribonucleosides salvage

Organism: Brassica oleracea var. oleracea
Source: Boleracea_oleraceaCyc enzyme list, placed on PMN pathways by enzyme name (computationally predicted pathway/genome database)

Reactions in order:
1. H+ + H2O + 2'-deoxycytidine => 2'-deoxyuridine + ammonium (EC 3.5.4.5; CYTIDEAM-RXN)
   enzyme: deoxycytidine deaminase, encoded by Bo7g113800, Bo1g016180, Bo9g027740, Bo7g113820, Bo01916s010, Bo5g016550, Bo7g113810
2. 2'-deoxyuridine + ATP => H+ + dUMP + ADP (EC 2.7.1.145, 2.7.1.21; DURIDKI-RXN)
   no enzyme is linked to this step in the database
3. a 5,10-methylenetetrahydrofolate + dUMP => dTMP + a 7,8-dihydrofolate (EC 2.1.1.45; THYMIDYLATESYN-RXN)
   enzyme: thymidylate synthase, encoded by Bo1g007160, Bo7g116910, Bo3g090180, Bo3g042380
4. thymidine + ATP => H+ + dTMP + ADP (EC 2.7.1.145, 2.7.1.21; THYKI-RXN)
   enzyme: thymidine kinase, encoded by Bo7g082540, Bo7g096210, Bo9g007900, Bo2g139040, Bo7g097940, Bo9g014340, Bo3g026980, Bo7g096230, Bo3g061430, Bo1g039390, Bo2g139100, Bo5g140180, Bo03585s010, Bo7g115220, Bo2g139020, Bo7g082570, Bo9g011470, Bo8g100020, Bo8g107710, Bo7g082580, Bo8g107640, Bo2g158980, Bo9g113890, Bo7g082600, Bo9g007930, Bo9g059160, Bo2g158970, Bo7g082560, Bo2g159030, Bo9g011480, Bo2g062510, Bo7g096200, Bo1g147160, Bo3g019410
5. 2'-deoxycytidine + a nucleoside triphosphate => dCMP + a nucleoside diphosphate + H+ (EC 2.7.1.74; DEOXYCYTIDINE-KINASE-RXN)
   enzyme: 2'-deoxycytidine kinase, encoded by Bo2g075230, Bo8g081990, Bo6g114560
   follows step 1

Genes (48): Bo7g113800, Bo1g016180, Bo9g027740, Bo7g113820, Bo01916s010, Bo5g016550, Bo7g113810, Bo1g007160, Bo7g116910, Bo3g090180, Bo3g042380, Bo7g082540, Bo7g096210, Bo9g007900, Bo2g139040, Bo7g097940, Bo9g014340, Bo3g026980, Bo7g096230, Bo3g061430, Bo1g039390, Bo2g139100, Bo5g140180, Bo03585s010, Bo7g115220, Bo2g139020, Bo7g082570, Bo9g011470, Bo8g100020, Bo8g107710, Bo7g082580, Bo8g107640, Bo2g158980, Bo9g113890, Bo7g082600, Bo9g007930, Bo9g059160, Bo2g158970, Bo7g082560, Bo2g159030, Bo9g011480, Bo2g062510, Bo7g096200, Bo1g147160, Bo3g019410, Bo2g075230, Bo8g081990, Bo6g114560

Identifier: PWY-7199
Pathway class: Pyrimidine Nucleotide Salvage
Part of: superpathway of pyrimidine deoxyribonucleoside salvage
Linked pathways: dTMP -> pyrimidine deoxyribonucleotide phosphorylation; dCMP -> pyrimidine deoxyribonucleotide phosphorylation
Evidence in the reference record: computational

Summary (from the reference record of this pathway):
General Background Deoxyribonucleotides are synthesised de novo at the diphosphate level through reduction of the 2’-hydroxyl group of the corresponding ribonucleotides (see pyrimidine deoxyribonucleotides de novo biosynthesis I). This reduction is mediated by the key enzyme ribonucleoside-diphosphate reductase. The de novo synthesis of ribonucleotides is very expensive, and organisms have adapted to salvage potential precursors from their environment. Since nucleotides can not be imported into the cell due to the negative charge of the phosphate groups, salvage is limited to free bases and nucleosides. Salvage is very important for many types of organisms and cells. It has been shown that in quiescent or terminally differentiated mammalian cells, resting in the G0 phase, ribonucleotide reductase is not produced due to a block during transcription and the cells rely on salvage for deoxyribonucleotides for DNA repair [PMID 3044582, 1696835]. Similarly, the salvage pathway is the sole provider of deoxyribonucleotides to be used in DNA repair or mitochondrial DNA replication in G1 cells. Studies with the plant Arabidopsis thaliana showed that uracil salvage is necessary for early development [PMID 19563437] and that uridine salvage plays a crucial role in photoassimilate allocation and partioning [PMID 21828290]. The deoxyribonucleosides enter through the cell membrane by facilitated diffusion via a low affinity, high capacity, non-concentrative nucleoside carrier protein with a wide specificity, possessed by almost all animal cells [PMID 3048401]. The next step in the salvage pathway is the phosphorylation of the nucleosides to monophosphates. Once phosphorylation occurs, the nucleotides are trapped intracellularly due to their negative charge. About This Pathway Deoxyribonucleoside kinases salvage deoxyribonucleosides by phosphorylating them at the 5' position. The key enzymes in the salvage of pyrimidine deoxyribonucleosides are thymidine kinase (EC 2.7.1.21) (which also phosphorylates deoxyuridine) and deoxycytidine kinase (EC 2.7.1.74). This salvage pathway is well characterized in bacteria [PMID 402352], mammals [PMID 7494863], and plants [PMID 22897443]. Mammalian cells contain both of these kinases. In humans deoxycytidine kinase is encoded by the DCK gene, while two isozymes, encoded by TK1 and TK2, catalyze thymidine kinase activity [PMID 6281270, 8380161]. Arabidopsis thaliana posseses two thymidine kinase genes (TK1a and TK1b), and a broad substrate range deoxynucleoside kinase encoded by a single DNK gene that can phosphorylate both 2'-deoxyuridine and 2'-deoxycytidine [PMID 22897443]. Most eubacteria also employ this salvage pathway. However, some organisms, including Escherichia coli and Salmonella enterica enterica serovar Typhi, lack the enzyme that phosphorylates deoxycytidine. The yeast Saccharomyces cerevisiae does not have any deoxyribonucleoside kinases, and thus does not possess this pathway. In addition to these two kinases, the pathway also shows how 2'-deoxycytidine can be salvaged for the synthesis of deoxythymidine nucleotides. This is enabled by deamination to 2'-deoxyuridine, followed by phosphorylation by thymidine kinase to form dUMP. The latter can be converted directly to dTMP by the action of thymidylate synthase (EC 2.1.1.45).
